Pyrimidine catabolism in Staphylococcus succinus SNUC 1280
Subsystem of AGORA2 Staphylococcus succinus SNUC 1280, a genome-scale metabolic model of Staphylococcus succinus SNUC 1280, version 2.01. It holds 6 reactions and 4 genes.

- dCMP + Water + proton <-> dUMP + Ammonium in the cytosol. DCMP Deaminase (EC 3.5.4.12), encoded by BU060_RS06385. Rhea 22927; KEGG R01663; MetaNetX MNXR97185.
- Deoxycytidine + Water + proton -> Deoxyuridine + Ammonium in the cytosol. Deoxycytidine Deaminase (EC 3.5.4.5), encoded by BU060_RS12005. Rhea 13436; KEGG R02485; MetaNetX MNXR97207.
- dUTP + Water -> dUMP + proton + Diphosphate in the cytosol. DUTP Diphosphatase (EC 3.6.1.-, 3.6.1.23, 3.6.1.9), encoded by BU060_RS03105. Rhea 10251; KEGG R02100; MetaNetX MNXR97822.
- Cytidine + Water + proton -> Ammonium + Uridine in the cytosol. Cytidine Deaminase (EC 3.5.4.5), encoded by BU060_RS12005. Rhea 16072; KEGG R01878; MetaNetX MNXR97039.
- hydrogenphosphate + Uridine <-> alpha-D-Ribose 1-phosphate + uracil in the cytosol. Pyrimidine-Nucleoside Phosphorylase (Uracil) (EC 2.4.2.2, 2.4.2.3), encoded by BU060_RS02515. Rhea 24391; KEGG R01876; MetaNetX MNXR103377.
- cytosine + alpha-D-Ribose 1-phosphate <-> Cytidine + hydrogenphosphate in the cytosol. pyrimidine nucleoside phosphorylase cytosine (EC 2.4.2.2), encoded by BU060_RS02515. MetaNetX MNXR4547.